Organism: Salvia bowleyana
Source: MapMan bin assignment (PLAZA 5.0)

Genes assigned to this bin (1):
- SalBow8G3772

MapMan bin: Protein biosynthesis > organelle machinery > mitochondrial ribosome > large ribosomal subunit proteome > component mtRPL14
Identifier: 17.7.1.1.13
Parent bin: Protein biosynthesis > organelle machinery > mitochondrial ribosome > large ribosomal subunit proteome
